One subsystem of cokagem C.okamuranus carotenoid curated, a genome-scale metabolic model of Cladosiphon okamuranus: 4 reactions and 11 genes.

reaction | equation | compartment | EC | gene rule | PMID
3-oxo-icosatrienoyl-CoA synthase | malonyl-CoA + H+ + α-linolenoyl-CoA -> CO2 + 3-oxo-icosatrienoyl-CoA + CoA | cytosol | - | (g11832.t1) or (g12369.t1) or (g4110.t1) or (g8072.t1) or (g7739.t1) | -
3-oxo-arachidoyl-CoA reductase | H+ + 3-oxo-icosatrienoyl-CoA + NAD(P)H -> 3R-hydroxy-icosatrienoyl-CoA + NAD(P)+ | cytosol | - | (g4389.t1) or (g5421.t1) | -
RXN-13001 | 3R-hydroxy-icosatrienoyl-CoA -> icosatrienoyl-2-enoyl CoA + H2O | cytosol | - | (g16356.t1) or (g8153.t1) | -
icosatrienoyl-lipid 8-desaturase | oxygen + 2 a ferrocytochrome b5 + 2 H+ + a [glycerolipid]-(11Z,14Z,17Z)-icosatrienoate -> 2 H2O + 2 a ferricytochrome b5 + a [glycerolipid]-icosatetraenoate | cytosol | - | (g4133.t1) or (g11545.t1) | -

Genes: g4389.t1, g5421.t1, g16356.t1, g8153.t1, g11832.t1, g12369.t1, g4110.t1, g8072.t1, g7739.t1, g4133.t1, g11545.t1

Subsystem: icosapentaenoate biosynthesis V (8-desaturase, lower eukaryotes)